A KEGG organism pathway
Organism: Daphnia pulicaria (Eukaryotes > Animals > other Arthropods > Crustaceans)
Genes are placed on KEGG's reference pathway by orthology. The organism may not use every step.

Reactions:
  [Protein]-L-serine + UDP-N-acetyl-D-galactosamine => Tn antigen. UDP-N-acetyl-D-galactosamine + [Protein]-L-serine <=> UDP + Tn antigen (R05907, EC 2.4.1.41). Catalysed by polypeptide N-acetylgalactosaminyltransferase: Pgant35A (124314048), 124340977, Pgant7 (124340993), 124315244, 124348915, Pgant5 (124311814), 124338017, 124338943.
  Tn antigen => Thomsen-Friedenreich antigen. UDP-D-galactose + Tn antigen <=> UDP + Thomsen-Friedenreich antigen (R05908, EC 2.4.1.122). Catalysed by glycoprotein-N-acetylgalactosamine 3-beta-galactosyltransferase: 124316353, 124320554, 124348352, 124349707, 124349727, 124349741, 124349776, 124311255, 124338292, 124349742, 124316407, 124326284.

This pathway is Mucin type O-glycan biosynthesis - Daphnia pulicaria.
KEGG pathway dpz00512
Class: Metabolism > Glycan biosynthesis and metabolism
